Carbohydrate-active enzymes of one genome, by CAZy family (locus or protein name [GenBank protein]).
Glycoside Hydrolases (GH) in 28 proteins; GlycosylTransferases (GT) in 53 proteins; Polysaccharide Lyases (PL) in 1 proteins; Carbohydrate Esterases (CE) in 3 proteins; Carbohydrate-Binding Modules (CBM) in 6 proteins

GH3
  PZA07_23880 (NagZ) [WOB72299.1]
GH13
  PZA07_22020 (TreS) [WOB71944.1]
  PZA07_22045 (TreY) [WOB71949.1]
  PZA07_22035 (TreZ) [WOB71947.1]
  PZA07_22015 [WOB71943.1]
GH15
  PZA07_23435 [WOB72214.1]
GH23
  PZA07_03405 [WOB74546.1]
  PZA07_31070 [WOB73655.1]
  PZA07_25610 [WOB72620.1]
  PZA07_16310 [WOB70862.1]
GH23+CBM50+CBM50
  PZA07_04225 [WOB74704.1]
GH24
  PZA07_10915 [WOB75948.1]
GH31
  PZA07_04835 [WOB74811.1]
GH73
  PZA07_13225 (FlgJ) [WOB76388.1]
GH77
  PZA07_22040 (MalQ) [WOB71948.1]
GH102
  PZA07_01960 [WOB74267.1]
GH103
  PZA07_08470 [WOB75494.1]
  PZA07_08660 (MltB) [WOB75530.1]
  PZA07_20860 [WOB71724.1]
GHnc
  PZA07_06115 [WOB75052.1]
  PZA07_02505 [WOB74374.1]
  PZA07_28655 [WOB73193.1]
  PZA07_24435 [WOB72402.1]
  PZA07_30695 [WOB73583.1]
  PZA07_13605 (MltG) [WOB76463.1]
GT2
  PZA07_05460 [WOB74931.1]
  PZA07_11590 (PgaC) [WOB76077.1]
  PZA07_31545 [WOB73745.1]
  PZA07_10085 [WOB75793.1]
  PZA07_01860 [WOB74247.1]
  PZA07_01580 [WOB74197.1]
  PZA07_04295 [WOB74716.1]
  PZA07_11675 [WOB76094.1]
  PZA07_21895 [WOB71919.1]
  PZA07_21940 [WOB71928.1]
  PZA07_22590 [WOB72051.1]
  PZA07_22605 [WOB72054.1]
GT4
  PZA07_31405 [WOB73719.1]
  PZA07_31125 [WOB73666.1]
  PZA07_31420 [WOB73721.1]
  PZA07_31400 [WOB73718.1]
  PZA07_31440 [WOB73725.1]
  PZA07_10075 [WOB75791.1]
  PZA07_14635 [WOB76660.1]
  PZA07_21885 [WOB77103.1]
  PZA07_10100 [WOB75796.1]
  PZA07_01415 [WOB74167.1]
  PZA07_10940 [WOB75953.1]
  PZA07_10090 [WOB75794.1]
  PZA07_01625 [WOB74206.1]
  PZA07_22615 [WOB72056.1]
  PZA07_27830 [WOB73035.1]
  PZA07_22600 [WOB72053.1]
  PZA07_24515 [WOB72417.1]
  PZA07_27825 [WOB73034.1]
  PZA07_27820 [WOB73033.1]
  PZA07_21920 [WOB71924.1]
  PZA07_27840 [WOB73037.1]
GT5
  PZA07_22010 (GlgA) [WOB71942.1]
GT9
  PZA07_10115 [WOB75798.1]
  PZA07_31375 (WaaC) [WOB73713.1]
  PZA07_21890 [WOB71918.1]
GT19
  PZA07_13505 (LpxB) [WOB76443.1]
GT28
  PZA07_04700 (MurG) [WOB74786.1]
GT30
  PZA07_31370 [WOB73712.1]
GT41
  PZA07_13075 [WOB76358.1]
GT51
  PZA07_11570 [WOB76073.1]
  PZA07_31770 [WOB73784.1]
  PZA07_03510 (MtgA) [WOB74566.1]
  PZA07_19880 (PbpC) [WOB71545.1]
GT73
  PZA07_01620 [WOB74205.1]
  PZA07_10235 [WOB75816.1]
GT104
  PZA07_22350 (EarP) [WOB72007.1]
GT119
  PZA07_04695 (FtsW) [WOB74785.1]
  PZA07_30760 (RodA) [WOB73596.1]
GT121
  PZA07_06640 [WOB75149.1]
GTnc
  PZA07_08525 [WOB75504.1]
  PZA07_31475 (PseG) [WOB73731.1]
PL1
  PZA07_14665 [WOB77039.1]
CE4
  PZA07_08235 (PuuE) [WOB75451.1]
CE4+GH153
  PZA07_11595 (PgaB) [WOB76078.1]
CE11
  PZA07_04730 (LpxC) [WOB74792.1]
CBM48+GH13
  PZA07_22025 (GlgB) [WOB71945.1]
  PZA07_22030 (GlgX) [WOB71946.1]
CBM50
  PZA07_14175 [WOB76574.1]
  PZA07_26280 [WOB77131.1]
  PZA07_29055 (LysM) [WOB73268.1]

Name of this entry: Achromobacter xylosoxidans L7.